One subsystem of AGORA2 Campylobacter curvus DSM 6644, a genome-scale metabolic model of Campylobacter curvus DSM 6644, version 2.01: 12 reactions and 11 genes.

reaction | equation | compartment | EC | gene rule | PMID
acyl-carrier protein synthase | apoprotein + CoA => acyl carrier protein + H+ + adenosine 3,5-bismonophosphate(4-) | cytosol | 2.7.8.7 | C514_RS0104605 | -
ATP:Pantothenate 4-Phosphotransferase | ATP + pantetheine <=> ADP + H+ + Pantetheine 4-phosphate | cytosol | 2.7.1.33 | 1121268.3.1272_9.peg | -
Phosphopantetheine Adenylyltransferase (Ec 2.7.7.3) | ATP + H+ + Pantetheine 4-phosphate => Dephospho-CoA + Diphosphate | cytosol | - | 1121268.3.551_15.peg | -
Dephospho Coenzyme A Kinase | ATP + Dephospho-CoA => ADP + CoA + H+ | cytosol | 2.7.1.24 | 1121268.3.1743_12.peg | -
2 dehydropantoate formaldehyde lyase 3 methyl 2 oxobutanoate forming | 2-Dehydropantoate <=> 3-methyl-2-oxobutanoate + formaldehyde | cytosol | - | C514_RS0103635 | -
3-methyl-2-oxobutanoate hydroxymethyltransferase | 3-methyl-2-oxobutanoate + H2O + 5,10-Methylenetetrahydrofolate => 2-Dehydropantoate + 5,6,7,8-Tetrahydrofolate | cytosol | 2.1.2.11 | 1121268.3.402.peg | -
2 dehydropantoate 2 reductase | 2-Dehydropantoate + H+ + NADPH <=> NADP+ + (R)-Pantoate | cytosol | 1.1.1.169 | ilvC [WP_018136702.1] or C514_RS0105150 | -
pantothenate synthase | beta-alanine + ATP + (R)-Pantoate => AMP + H+ + (R)-Pantothenate + Diphosphate | cytosol | 6.3.2.1 | 1121268.3.909.peg | -
Pantothenate Kinase | ATP + (R)-Pantothenate => D-4-Phosphopantothenate + ADP + H+ | cytosol | 2.7.1.33 | 1121268.3.1272_9.peg | -
Phosphopantothenate-Cysteine Ligase | D-4-Phosphopantothenate + ATP + L-cysteine => N-((R)-4-Phosphopantothenoyl)-L-cysteine + AMP + H+ + Diphosphate | cytosol | 6.3.2.-, 6.3.2.5 | C514_RS0100160 | -
Phosphopantothenoylcysteine Decarboxylase | N-((R)-4-Phosphopantothenoyl)-L-cysteine + H+ => CO2 + Pantetheine 4-phosphate | cytosol | 4.1.1.36 | 1121268.3.26.peg | -
(R)-4-Phosphopantothenate:L-Cysteine Ligase Ec:6.3.2.5 | D-4-Phosphopantothenate + CTP + L-cysteine => N-((R)-4-Phosphopantothenoyl)-L-cysteine + CMP + H+ + Diphosphate | cytosol | 6.3.2.5 | 1121268.3.26.peg | -

Genes: C514_RS0103635, C514_RS0104605, 1121268.3.1743_12.peg, ilvC, C514_RS0105150, 1121268.3.402.peg, 1121268.3.909.peg, 1121268.3.1272_9.peg, 1121268.3.26.peg, C514_RS0100160, 1121268.3.551_15.peg

Subsystem: CoA synthesis